L-phenylalanine degradation in Geodermatophilus amargosae

Class: Amino-acid degradation. Proteins placed by automatic annotation (unreviewed entries).

Other members. Genes: SAMN05660657_03794 (A0A1I7BRK5), SAMN05660657_05488 (A0A1I7D8Y1)
